IMP biosynthesis via de novo pathway in Apteryx mantelli

Class: Purine metabolism. Proteins placed by automatic annotation (unreviewed entries).

Sub-pathway: 5-amino-1-(5-phospho-D-ribosyl)imidazole from N(2)-formyl-N(1)-(5-phospho-D-ribosyl)glycinamide
Step 2 of 2: phosphoribosylformylglycinamidine cyclo-ligase (EC 6.3.3.1); phosphoribosylamine--glycine ligase (EC 6.3.4.13); phosphoribosylglycinamide formyltransferase 1 (EC 2.1.2.2). Genes: GART (A0A8B7JI87)
  2-formamido-N(1)-(5-O-phospho-beta-D-ribosyl)acetamidine + ATP = 5-amino-1-(5-phospho-beta-D-ribosyl)imidazole + ADP + phosphate + H(+) [RHEA:23032]
  5-phospho-beta-D-ribosylamine + glycine + ATP = N(1)-(5-phospho-beta-D-ribosyl)glycinamide + ADP + phosphate + H(+) [RHEA:17453]
  N(1)-(5-phospho-beta-D-ribosyl)glycinamide + (6R)-10-formyltetrahydrofolate = N(2)-formyl-N(1)-(5-phospho-beta-D-ribosyl)glycinamide + (6S)-5,6,7,8-tetrahydrofolate + H(+) [RHEA:15053]

Sub-pathway: N(1)-(5-phospho-D-ribosyl)glycinamide from 5-phospho-alpha-D-ribose 1-diphosphate
Step 1 of 2: amidophosphoribosyltransferase (EC 2.4.2.14). Genes: PPAT (A0A8B7J1G1)
  5-phospho-beta-D-ribosylamine + L-glutamate + diphosphate = 5-phospho-alpha-D-ribose 1-diphosphate + L-glutamine + H2O [RHEA:14905]

Not placed at a step:
Other members. Genes: LOC106490207 (A0A8B7J1X5)
